Oxalate degradation in Massilia timonae CCUG 45783

Class: Metabolic intermediate degradation. Proteins placed by automatic annotation (unreviewed entries).

Sub-pathway: CO(2) and formate from oxalate
Step 1 of 2: formyl-CoA transferase (EC 2.8.3.16). Genes: frc (HMPREF9710_03832, K9D8F7), frc (HMPREF9710_03819, K9DCE9)
  formyl-CoA + oxalate = oxalyl-CoA + formate [RHEA:16545]
